A KEGG organism pathway
Organism: Microbacterium paludicola (Prokaryotes > Bacteria > Actinomycetota > Microbacterium)
Genes are placed on KEGG's reference pathway by orthology. The organism may not use every step.

Reactions
* 2-Oxo-3-hydroxy-4-phosphobutanoate <=> O-Phospho-4-hydroxy-L-threonine. O-Phospho-4-hydroxy-L-threonine + 2-Oxoglutarate <=> 2-Oxo-3-hydroxy-4-phosphobutanoate + L-Glutamate (R05085, EC 2.6.1.52). Catalysed by phosphoserine aminotransferase: BO218_00890.
* Pyridoxine phosphate => Pyridoxal phosphate. Pyridoxine phosphate + Oxygen <=> Hydrogen peroxide + Pyridoxal phosphate (R00278, EC 1.4.3.5). Catalysed by pyridoxamine 5'-phosphate oxidase: BO218_12340.
* D-Ribose 5-phosphate + D-Glyceraldehyde 3-phosphate + L-Glutamine => Pyridoxal phosphate. D-Ribose 5-phosphate + D-Glyceraldehyde 3-phosphate + L-Glutamine <=> Pyridoxal phosphate + L-Glutamate + 3 H2O + Orthophosphate (R10089, EC 4.3.3.6). Catalysed by pyridoxal 5'-phosphate synthase pdxS subunit: BO218_04435; pyridoxal 5'-phosphate synthase pdxT subunit: BO218_04430.
* O-Phospho-4-hydroxy-L-threonine => 4-Hydroxy-L-threonine. O-Phospho-4-hydroxy-L-threonine + H2O <=> 4-Hydroxy-L-threonine + Orthophosphate (R05086, EC 4.2.3.1). Catalysed by threonine synthase: BO218_00040, BO218_15610, BO218_15995.
* Pyridoxine <=> Pyridoxal. Pyridoxine + NADP+ <=> Pyridoxal + NADPH + H+ (R01708, EC 1.1.1.65). Catalysed by pyridoxine 4-dehydrogenase: BO218_10800.
* Pyridoxal => Pyridoxal phosphate. ATP + Pyridoxal <=> ADP + Pyridoxal phosphate (R00174, EC 2.7.1.35). Catalysed by pyridoxine kinase: BO218_04445.
* Pyridoxine <=> Pyridoxal. Pyridoxine + Oxygen <=> Pyridoxal + Hydrogen peroxide (R01711, EC 1.4.3.5). Catalysed by pyridoxamine 5'-phosphate oxidase: BO218_12340.
* Pyridoxine => Pyridoxine phosphate. ATP + Pyridoxine <=> ADP + Pyridoxine phosphate (R01909, EC 2.7.1.35). Catalysed by pyridoxine kinase: BO218_04445.
* Pyridoxamine phosphate => Pyridoxal phosphate. Pyridoxamine phosphate + H2O + Oxygen <=> Pyridoxal phosphate + Ammonia + Hydrogen peroxide (R00277, EC 1.4.3.5). Catalysed by pyridoxamine 5'-phosphate oxidase: BO218_12340.
* Pyridoxamine <=> Pyridoxal. Pyridoxamine + H2O + Oxygen <=> Pyridoxal + Ammonia + Hydrogen peroxide (R01710, EC 1.4.3.5). Catalysed by pyridoxamine 5'-phosphate oxidase: BO218_12340.
* Pyridoxamine => Pyridoxamine phosphate. ATP + Pyridoxamine <=> ADP + Pyridoxamine phosphate (R02493, EC 2.7.1.35). Catalysed by pyridoxine kinase: BO218_04445.

This pathway is Vitamin B6 metabolism - Microbacterium paludicola.
KEGG pathway mpal00750
Class: Metabolism > Metabolism of cofactors and vitamins

Modules complete in this genome
* Pyridoxal phosphate biosynthesis, R5P + glyceraldehyde-3P + glutamine => pyridoxal-P (M00916)
